Pathway: Pantothenate and CoA biosynthesis - Chelatococcus sp. CO-6
KEGG pathway chel00770
Organism: Chelatococcus sp. CO-6 (Prokaryotes > Bacteria > Alphaproteobacteria > Chelatococcus)
Projected from a reference pathway through KEGG orthologs, so not all of it need apply to this organism.
Class: Metabolism > Metabolism of cofactors and vitamins

## Coenzyme A biosynthesis, pantothenate => CoA (module M00120, complete in this genome)
(1) Pantothenate => D-4'-Phosphopantothenate. ATP + Pantothenate <=> ADP + D-4'-Phosphopantothenate (R03018, EC 2.7.1.33). Catalysed by type I pantothenate kinase: AL346_07700.
(2) D-4'-Phosphopantothenate => (R)-4'-Phosphopantothenoyl-L-cysteine. CTP + D-4'-Phosphopantothenate + L-Cysteine <=> CMP + Diphosphate + (R)-4'-Phosphopantothenoyl-L-cysteine (R04231, EC 6.3.2.5). Catalysed by phosphopantothenoylcysteine decarboxylase / phosphopantothenate---cysteine ligase: AL346_07370.
(3) (R)-4'-Phosphopantothenoyl-L-cysteine => Pantetheine 4'-phosphate. (R)-4'-Phosphopantothenoyl-L-cysteine <=> Pantetheine 4'-phosphate + CO2 (R03269, EC 4.1.1.36). Catalysed by phosphopantothenoylcysteine decarboxylase / phosphopantothenate---cysteine ligase: AL346_07370.
(4) Pantetheine 4'-phosphate <=> Dephospho-CoA. ATP + Pantetheine 4'-phosphate <=> Diphosphate + Dephospho-CoA (R03035, EC 2.7.7.3). Catalysed by pantetheine-phosphate adenylyltransferase: AL346_17320.
(5) Dephospho-CoA => CoA. ATP + Dephospho-CoA <=> ADP + CoA (R00130, EC 2.7.1.24). Catalysed by dephospho-CoA kinase: AL346_07660.

## Pantothenate biosynthesis, valine/L-aspartate => pantothenate (module M00119, partly present)
(1) L-Valine <=> 3-Methyl-2-oxobutanoic acid. L-Valine + 2-Oxoglutarate <=> 3-Methyl-2-oxobutanoic acid + L-Glutamate (R01214, EC 2.6.1.42). Catalysed by branched-chain amino acid aminotransferase: AL346_02490, AL346_11955, AL346_17160.
(2) 3-Methyl-2-oxobutanoic acid => 2-Dehydropantoate. 5,10-Methylenetetrahydrofolate + 3-Methyl-2-oxobutanoic acid + H2O <=> Tetrahydrofolate + 2-Dehydropantoate (R01226, EC 2.1.2.11). Catalysed by 3-methyl-2-oxobutanoate hydroxymethyltransferase: AL346_16370.
(3) 2-Dehydropantoate <=> (R)-Pantoate. Reaction R02472. No gene is listed for this step.
(4) New starting compound: L-Aspartate => beta-Alanine. Reaction R00489. No gene is listed for this step.
(5) (R)-Pantoate + beta-Alanine => Pantothenate. ATP + (R)-Pantoate + beta-Alanine <=> AMP + Diphosphate + Pantothenate (R02473, EC 6.3.2.1). Catalysed by pantoate--beta-alanine ligase: AL346_20045.

## Further reactions
3-Aminopropanal => beta-Alanine. 3-Aminopropanal + NAD+ + H2O <=> beta-Alanine + NADH + H+ (R00904, EC 1.2.1.3). Catalysed by aldehyde dehydrogenase (NAD+): AL346_20305, AL346_21760, AL346_22440, AL346_22500, AL346_23085.
Pantetheine 4'-phosphate <=> Dephospho-CoA. Dephospho-CoA + H2O <=> Pantetheine 4'-phosphate + AMP (R03036, EC 3.6.1.9). Catalysed by nucleoside triphosphate diphosphatase: AL346_17990.
CoA + Apo-[acyl-carrier protein] => Acyl-carrier protein + Adenosine 3',5'-bisphosphate. CoA + Apo-[acyl-carrier protein] <=> Adenosine 3',5'-bisphosphate + Acyl-carrier protein (R01625, EC 2.7.8.7, 2.7.8.-). Catalysed by holo-[acyl-carrier protein] synthase: AL346_16490; 4'-phosphopantetheinyl transferase: AL346_04810.
Pyruvate => (S)-2-Acetolactate. (S)-2-Acetolactate + CO2 <=> 2 Pyruvate (R00226, EC 2.2.1.6). Catalysed by acetolactate synthase I/II/III large subunit: AL346_01645, AL346_05490, AL346_08075, AL346_21770; acetolactate synthase I/III small subunit: AL346_01635.
(S)-2-Acetolactate => (R)-2,3-Dihydroxy-3-methylbutanoate. (R)-2,3-Dihydroxy-3-methylbutanoate + NADP+ <=> (S)-2-Acetolactate + NADPH + H+ (R04439, EC 1.1.1.86). Catalysed by ketol-acid reductoisomerase: AL346_01620.
(R)-2,3-Dihydroxy-3-methylbutanoate => 3-Methyl-2-oxobutanoic acid. (R)-2,3-Dihydroxy-3-methylbutanoate <=> 3-Methyl-2-oxobutanoic acid + H2O (R04441, EC 4.2.1.9). Catalysed by dihydroxy-acid dehydratase: AL346_11285, AL346_17270.
5,6-Dihydrouracil => 3-Ureidopropionate. 5,6-Dihydrouracil + H2O <=> 3-Ureidopropionate (R02269, EC 3.5.2.2). Catalysed by dihydropyrimidinase: AL346_04890.
3-Ureidopropionate => beta-Alanine. 3-Ureidopropionate + H2O <=> beta-Alanine + CO2 + Ammonia (R00905, EC 3.5.1.6). Catalysed by beta-ureidopropionase / N-carbamoyl-L-amino-acid hydrolase: AL346_13595, AL346_15895, AL346_21610, AL346_21805.
Pantetheine => Pantetheine 4'-phosphate. ATP + Pantetheine <=> ADP + Pantetheine 4'-phosphate (R02971, EC 2.7.1.33). Catalysed by type I pantothenate kinase: AL346_07700.
N-((R)-Pantothenoyl)-L-cysteine => (R)-4'-Phosphopantothenoyl-L-cysteine. ATP + N-((R)-Pantothenoyl)-L-cysteine <=> ADP + (R)-4'-Phosphopantothenoyl-L-cysteine (R04391, EC 2.7.1.33). Catalysed by type I pantothenate kinase: AL346_07700.

## Modules complete in this genome
Valine/isoleucine biosynthesis, pyruvate => valine / 2-oxobutanoate => isoleucine (M00019)
Coenzyme A biosynthesis, pantothenate => CoA (M00120)
